Organism: Sphingomonas jeddahensis. Proteins placed by automatic annotation (unreviewed entries).

Sub-pathway: FMN from riboflavin (ATP route)
Step 1 of 1: riboflavin kinase (EC 2.7.1.26); FAD synthase (EC 2.7.7.2). Genes: ribF (SPHI_20570, A0A1V2ETP9)
  riboflavin + ATP = FMN + ADP + H(+) [RHEA:14357]
  FMN + ATP + H(+) = FAD + diphosphate [RHEA:17237]

Pathway: FMN biosynthesis (cofactor biosynthesis) in Sphingomonas jeddahensis.
